Pathway: Selenocompound metabolism - Methylobacterium durans
KEGG pathway mets00450
Organism: Methylobacterium durans (Prokaryotes > Bacteria > Alphaproteobacteria > Methylobacterium)
Projected from a reference pathway through KEGG orthologs, so not all of it need apply to this organism.
Class: Metabolism > Metabolism of other amino acids

Reactions
* L-Selenocysteine => L-Alanine + Hydrogen selenide. L-Selenocysteine + Reduced acceptor <=> Hydrogen selenide + L-Alanine + Acceptor (R03599, EC 4.4.1.16). Catalysed by cysteine desulfurase / selenocysteine lyase: DK389_20285, DK389_05010.
* Hydrogen selenide => Selenophosphoric acid. ATP + Hydrogen selenide + H2O <=> AMP + Selenophosphoric acid + Orthophosphate (R03595, EC 2.7.9.3). Catalysed by selenide, water dikinase: DK389_21615.
* L-Seryl-tRNA(Sec) + Selenophosphoric acid => L-Selenocysteinyl-tRNA(Sec). L-Seryl-tRNA(Sec) + Selenophosphoric acid <=> L-Selenocysteinyl-tRNA(Sec) + Orthophosphate (R08219, EC 2.9.1.1). Catalysed by L-seryl-tRNA(Ser) seleniumtransferase: DK389_21780.
* Selenate => Adenylyl selenate. ATP + Selenate <=> Diphosphate + Adenylyl selenate (R04929, EC 2.7.7.4). Catalysed by sulfate adenylyltransferase subunit 1: DK389_15160; sulfate adenylyltransferase subunit 2: DK389_15155.
* L-Selenocysteine => L-Selenocystathionine. O-Phosphorylhomoserine + L-Selenocysteine <=> L-Selenocystathionine + Orthophosphate (R04944, EC 2.5.1.48). Catalysed by cystathionine gamma-synthase: metB (DK389_28560), DK389_11010.
* Selenohomocysteine => L-Selenomethionine. Selenohomocysteine + 5-Methyltetrahydropteroyltri-L-glutamate <=> L-Selenomethionine + Tetrahydropteroyltri-L-glutamate (R09365, EC 2.1.1.13). Catalysed by 5-methyltetrahydrofolate--homocysteine methyltransferase: DK389_14630.
* L-Selenomethionine => Methaneselenol. L-Selenomethionine + H2O <=> Methaneselenol + Ammonia + 2-Oxobutanoate (R04770, EC 4.4.1.11). Catalysed by methionine-gamma-lyase: DK389_09955.
* L-Selenomethionine => Selenomethionyl-tRNA(Met). ATP + L-Selenomethionine + tRNA(Met) <=> AMP + Diphosphate + Selenomethionyl-tRNA(Met) (R04773, EC 6.1.1.10). Catalysed by methionyl-tRNA synthetase: DK389_26470.
* L-Selenocysteine => L-Selenocystathionine. O-Succinyl-L-homoserine + L-Selenocysteine <=> L-Selenocystathionine + Succinate (R04946, EC 2.5.1.48). Catalysed by cystathionine gamma-synthase: metB, DK389_11010.
* Selenite => Hydrogen selenide. Hydrogen selenide + 3 NADP+ + 3 H2O <=> Selenite + 3 NADPH + 5 H+ (R03596, EC 1.8.1.9). Catalysed by thioredoxin reductase (NADPH): DK389_26705, DK389_09525, DK389_23115, DK389_21470.
* Methylselenic acid => Methaneselenol. 2 NADPH + 2 H+ + Methylselenic acid <=> 2 NADP+ + 2 H2O + Methaneselenol (R09372, EC 1.8.1.9). Catalysed by thioredoxin reductase (NADPH): DK389_26705, DK389_09525, DK389_23115, DK389_21470.
